L-kynurenine degradation in Algoriphagus lacus

Class: Amino-acid degradation. Proteins placed by automatic annotation (unreviewed entries).

Sub-pathway: L-alanine and anthranilate from L-kynurenine
Step 1 of 1: kynureninase (EC 3.7.1.3). Genes: kynU (D0X99_03025, A0A418PXX2)
  L-kynurenine + H2O = anthranilate + L-alanine + H(+) [RHEA:16813]
  3-hydroxy-L-kynurenine + H2O = 3-hydroxyanthranilate + L-alanine + H(+) [RHEA:25143]
